A KEGG organism pathway
Organism: Sciurus carolinensis (gray squirrel) (Eukaryotes > Animals > Mammals > Rodents)
Genes are placed on KEGG's reference pathway by orthology. The organism may not use every step.

[Interactions and regulation (reference wiring, genes placed by orthology)]
Csf1 activates Csf1r.
Csf1r indirectly activates Grb2 and Pik3r2 group (Pik3r2, Pik3r1, Pik3cd, Pik3cb, Pik3ca).
Grb2 indirectly activates Mapk3/Mapk1.
Pik3r2 group indirectly activates Akt3/Akt2/Akt1.
Ifng activates Ifngr1/Ifngr2.
Ifngr1/Ifngr2 indirectly activates Stat1.
Stat1 indirectly inhibits Traf6/Traf2.
Traf6/Traf2 activates the complex of Map3k7 + Tab1/Tab2.
Traf6/Traf2 binds Lck/Fyn and Gab2/124973074 [GAB2].
Traf6/Traf2 indirectly activates Rac1/124971456 [RAC1] and Map3k14.
Lck/Fyn indirectly activates Pik3r2 group.
Map3k14 activates Chuk by phosphorylation.
Chuk activates Relb/Nfkb2 by phosphorylation.
Relb/Nfkb2 induces expression of Nfatc1 and Ifnb1 group (Ifnb1, 124963924 [IFNB], 124963958 [IFNB], 124964114 [IFNB], 124965019 [IFNB]).
Gab2/124973074 [GAB2] binds Plcg2.
Rac1/124971456 [RAC1] activates Nox1 group (Nox1, Ncf2, Ncf1, Ncf4, 124967250 [CYBA]).
Il1a activates Il1r1.
Il1r1 indirectly activates Traf6/Traf2.
Cyld inhibits Traf6/Traf2.
Cyld binds Sqstm1.
Sqstm1 binds Traf6/Traf2.
Tnf activates Tnfrsf1a.
Tnfrsf1a activates Traf6/Traf2.
Tgfb1/Tgfb2 activates Tgfbr1/Tgfbr2.
Tnfrsf11b inhibits Tnfsf11.
Tnfsf11 activates Tnfrsf11a.
Tnfrsf11a activates Traf6/Traf2.
Tnfrsf11a indirectly activates Btk/Tec.
Tnfrsf11a indirectly activates Fcgr1a group (Fcgr1a, Fcgr2a, 124993135 [FCGR2B], 124993151 [FCGR2B], 124993198 [FCGR3]) and Tyrobp by phosphorylation.
Btk/Tec activates Plcg2 by phosphorylation.
Btk/Tec binds Blnk/Lcp2.
Blnk/Lcp2 binds Plcg2.
Fhl2 inhibits Traf6/Traf2.
Map3k7 indirectly activates Map2k1, Map2k6 and Map2k7 by phosphorylation.
Map3k7 activates Ikbkb by phosphorylation.
Ikbkb phosphorylates Nfkbia.
Nfkbia dissociates from Nfkb1/Rela.
Nfkb1/Rela induces expression of Nfatc1 and Ifnb1 group.
Map2k6 activates Mapk12 group (Mapk12, Mapk11, Mapk14, Mapk13, 124978202 [P38]) by phosphorylation.
Mapk12 group activates Fos group (Fos, Fosl1, Fosl2, Fosb, Fam228a, Jun, Jund, Junb) by phosphorylation.
Fos group induces expression of Nfatc1, Ifnb1 group, Ctsk, Acp5, Calcr and Itgb3.
Map2k7 activates Mapk8/Mapk9/Mapk10 by phosphorylation.
Mapk8/Mapk9/Mapk10 activates Fos group by phosphorylation.
The complex of Oscar + Fcgr1a group binds Syk.
Syk activates Blnk/Lcp2 by phosphorylation.
The complex of Trem2 + Tyrobp binds Syk.
Hydrogen peroxide indirectly activates Mapk12 group and Mapk8/Mapk9/Mapk10.
Ppp3cc group (Ppp3cc, Ppp3cb, Ppp3ca, Ppp3r1, Ppp3r2) activates Nfatc1 by dephosphorylation.
Nfatc1 induces expression of Ctsk, Acp5, Calcr and Itgb3.
Ifnb1 group activates Ifnar1/Ifnar2.
Ifnar1/Ifnar2 binds Jak1/Tyk2.
Jak1/Tyk2 activates Stat1/Stat2 by phosphorylation.
Stat1/Stat2 binds Irf9.
Irf9 indirectly inhibits Fos.
Socs1/Socs3 binds Jak1/Tyk2.
Camk4 activates Creb1 by phosphorylation.
Creb1 induces expression of Ctsk, Acp5, Calcr, Itgb3 and Fos.
Pparg induces expression of Fos.

[Genes]
Pik3cd (124963509): phosphatidylinositol 4,5-bisphosphate 3-kinase catalytic subunit delta isoform isoform X1 [K00922; EC 2.7.1.153]
Pik3cb (124993166): phosphatidylinositol 4,5-bisphosphate 3-kinase catalytic subunit beta isoform [K00922; EC 2.7.1.153]
Pik3ca (124993330): phosphatidylinositol 4,5-bisphosphate 3-kinase catalytic subunit alpha isoform [K00922; EC 2.7.1.153]
Ctsk (124977877): cathepsin K [K01371; EC 3.4.22.38]
Nfkb1 (124994613): nuclear factor NF-kappa-B p105 subunit [K02580]
Pik3r2 (124968815): phosphatidylinositol 3-kinase regulatory subunit beta [K02649]
Pik3r1 (124986648): phosphatidylinositol 3-kinase regulatory subunit alpha isoform X1 [K02649]
Tnf (124988890): tumor necrosis factor superfamily, member 2 [K03156]
Tnfrsf1a (124984003): tumor necrosis factor receptor superfamily member 1A-like [K03158]
Traf2 (124964641): TNF receptor-associated factor 2 isoform X1 [K03173; EC 2.3.2.27]
Traf6 (124959952): TNF receptor-associated factor 6 [K03175; EC 2.3.2.27]
Ppp3cc (124982403): serine/threonine-protein phosphatase 2B catalytic subunit gamma isoform isoform X1 [K04348; EC 3.1.3.16]
Ppp3cb (124984768): serine/threonine-protein phosphatase 2B catalytic subunit beta isoform isoform X1 [K04348; EC 3.1.3.16]
Ppp3ca (124994051): serine/threonine-protein phosphatase 2B catalytic subunit alpha isoform isoform X1 [K04348; EC 3.1.3.16]
Grb2 (124980188): growth factor receptor-bound protein 2 [K04364]
Map2k1 (124977990): dual specificity mitogen-activated protein kinase kinase 1 [K04368; EC 2.7.12.2]
Mapk3 (124970294): mitogen-activated protein kinase 3 [K04371; EC 2.7.11.24]
Mapk1 (124990635): LOW QUALITY PROTEIN: mitogen-activated protein kinase 1-like [K04371; EC 2.7.11.24]
Fos (124977967): protein c-Fos [K04379]
Il1a (124963656): interleukin 1 alpha [K04383]
Il1r1 (124962993): interleukin-1 receptor type 1-like isoform X1 [K04386]
Tgfbr2 (124968435): TGF-beta receptor type-2 [K04388; EC 2.7.11.30]
Rac1 (124970154): ras-related C3 botulinum toxin substrate 1 isoform X1 [K04392]
124971456: ras-related C3 botulinum toxin substrate 1-like [K04392]
Tab1 (124983359): TAK1-binding protein 1 [K04403]
Tab2 (124988761): TAK1-binding protein 2 [K04404]
Map3k7 (124988810): mitogen-activated protein kinase kinase kinase 7 isoform X1 [K04427; EC 2.7.11.25]
Map2k7 (124968601): dual specificity mitogen-activated protein kinase kinase 7 isoform X1 [K04431; EC 2.7.12.2]
Map2k6 (124981341): dual specificity mitogen-activated protein kinase kinase 6 isoform X1 [K04433; EC 2.7.12.2]
Mapk8 (124984745): mitogen-activated protein kinase 8 isoform X1 [K04440; EC 2.7.11.24]
Mapk9 (124986765): mitogen-activated protein kinase 9 isoform X1 [K04440; EC 2.7.11.24]
Mapk10 (124994121): mitogen-activated protein kinase 10 isoform X1 [K04440; EC 2.7.11.24]
124978202: mitogen-activated protein kinase 14-like isoform X1 [K04441; EC 2.7.11.24]
Mapk12 (124982485): mitogen-activated protein kinase 12 isoform X1 [K04441; EC 2.7.11.24]
Mapk11 (124982486): LOW QUALITY PROTEIN: mitogen-activated protein kinase 11-like [K04441; EC 2.7.11.24]
Mapk14 (124988515): mitogen-activated protein kinase 14 isoform X1 [K04441; EC 2.7.11.24]
Mapk13 (124989076): mitogen-activated protein kinase 13 [K04441; EC 2.7.11.24]
Nfatc1 (124965416): nuclear factor of activated T-cells, cytoplasmic 1 [K04446]
Fam228a (124963740): transcription factor AP-1 [K04448]
Jun (124991717): transcription factor AP-1 [K04448]
Jund (124968509): transcription factor jun-D [K04449]
Akt3 (124962260): LOW QUALITY PROTEIN: RAC-gamma serine/threonine-protein kinase-like [K04456; EC 2.7.11.1]
Akt2 (124966582): RAC-beta serine/threonine-protein kinase [K04456; EC 2.7.11.1]
Akt1 (124976076): RAC-alpha serine/threonine-protein kinase [K04456; EC 2.7.11.1]
Map3k14 (124980247): mitogen-activated protein kinase kinase kinase 14 [K04466; EC 2.7.11.25]
Chuk (124985256): inhibitor of nuclear factor kappa-B kinase subunit alpha isoform X1 [K04467; EC 2.7.11.10]
Nfkb2 (124985379): nuclear factor of kappa light polypeptide gene enhancer in B-cells 2 [K04469]
Fosl1 (124960610): fos-like antigen 1 [K04502]
Calcr (124991100): calcitonin receptor [K04576]
Tgfbr1 (124964432): TGF-beta receptor type-1 isoform X1 [K04674; EC 2.7.11.30]
Ifng (124983352): interferon gamma [K04687]
Irf9 (124976669): interferon regulatory factor 9 [K04693]
Socs1 (124970442): suppressor of cytokine signaling 1 [K04694]
Socs3 (124981264): suppressor of cytokine signaling 3 [K04696]
Nfkbia (124978214): NF-kappa-B inhibitor alpha [K04734]
Rela (124960546): transcription factor p65 [K04735]
Itpr1 (124970932): inositol 1,4,5-trisphosphate receptor type 1 isoform X1 [K04958]
Itpr2 (124983533): inositol 1,4,5-triphosphate receptor type 2 [K04959]
Itpr3 (124988553): inositol 1,4,5-trisphosphate receptor type 3 [K04960]
Csf1r (124986612): macrophage colony-stimulating factor 1 receptor-like isoform X1 [K05090; EC 2.7.10.1]
Ifnar1 (124992745): interferon alpha/beta receptor 1-like isoform X1 [K05130]
Ifnar2 (124992613): interferon alpha/beta receptor 2-like isoform X1 [K05131]
Ifngr1 (124988784): interferon gamma receptor 1-like isoform X1 [K05132]
Ifngr2 (124992912): interferon gamma receptor 2-like isoform X1 [K05133]
Tnfrsf11a (124965666): tumor necrosis factor receptor superfamily member 11A-like isoform X1 [K05147]
Tnfrsf11b (124989440): tumor necrosis factor receptor superfamily member 11B [K05148]
124963924: interferon beta [K05415]
124963958: interferon beta [K05415]
124964114: interferon beta [K05415]
Ifnb1 (124964969): interferon beta [K05415]
124965019: interferon beta [K05415]
Csf1 (124969224): macrophage colony-stimulating factor 1 [K05453]
Tnfsf11 (124985349): tumor necrosis factor ligand superfamily member 11 [K05473]
Fyn (124988460): tyrosine-protein kinase Fyn isoform X1 [K05703; EC 2.7.10.2]
Atp2a1 (124969905): sarcoplasmic/endoplasmic reticulum calcium ATPase 1 [K05853; EC 7.2.2.10]
Atp2a3 (124980515): sarcoplasmic/endoplasmic reticulum calcium ATPase 3 isoform X1 [K05853; EC 7.2.2.10]
Atp2a2 (124990126): sarcoplasmic/endoplasmic reticulum calcium ATPase 2 [K05853; EC 7.2.2.10]
Syk (124965691): tyrosine-protein kinase SYK isoform X1 [K05855; EC 2.7.10.2]
Lck (124986736): tyrosine-protein kinase Lck [K05856; EC 2.7.10.2]
Plcg2 (124966613): 1-phosphatidylinositol 4,5-bisphosphate phosphodiesterase gamma-2 [K05859; EC 3.1.4.11]
Camk4 (124987181): calcium/calmodulin-dependent protein kinase type IV isoform X1 [K05869; EC 2.7.11.17]
Creb1 (124979032): cyclic AMP-responsive element-binding protein 1 [K05870]
Ppp3r1 (124963548): calcineurin subunit B type 1 [K06268]
Ppp3r2 (124963939): calcineurin subunit B type 2 [K06268]
124993198: low affinity immunoglobulin gamma Fc region receptor III-A-like isoform X1 [K06463]
Fcgr2a (124993167): low affinity immunoglobulin gamma Fc region receptor III-like isoform X1 [K06472]
Itgb3 (124981113): integrin beta-3-like [K06493]
Fcgr1a (124979108): high affinity immunoglobulin gamma Fc receptor I-like [K06498]
Ikbkb (124983354): inhibitor of nuclear factor kappa-B kinase subunit beta isoform X1 [K07209; EC 2.7.11.10]
Ikbkg (124971778): inhibitor of nuclear factor kappa-B kinase subunit gamma [K07210]
Lcp2 (124986690): lymphocyte cytosolic protein 2 [K07361]
Tec (124994672): tyrosine-protein kinase Tec [K07364; EC 2.7.10.2]
Btk (124971859): tyrosine-protein kinase BTK [K07370; EC 2.7.10.2]
Blnk (124985326): B-cell linker protein [K07371]
Tyrobp (124966426): TYRO protein tyrosine kinase binding protein [K07992]
Nox1 (124972125): NADPH oxidase 1 isoform X1 [K08008]
124967250: cytochrome b-245 light chain [K08009]
Ncf2 (124962411): neutrophil cytosol factor 2 [K08010]
Ncf1 (124970474): neutrophil cytosol factor 1 [K08011]
Ncf4 (124983815): neutrophil cytosol factor 4 isoform X1 [K08012]
Gab2 (124960478): GRB2-associated-binding protein 2 isoform X1 [K08091]
124973074: GRB2-associated-binding protein 2-like [K08091]
Pparg (124971234): peroxisome proliferator-activated receptor gamma [K08530]
Cyld (124966477): ubiquitin carboxyl-terminal hydrolase CYLD isoform X1 [K08601; EC 3.4.19.12]
Junb (124969179): transcription factor jun-B [K09028]
Fosb (124967280): protein FosB isoform X1 [K09029]
Fosl2 (124962803): fos-like antigen 2 [K09030]
Relb (124966996): transcription factor RelB [K09253]
Spi1 (124960242): transcription factor PU.1 [K09438]
Mitf (124971005): microphthalmia-associated transcription factor [K09455]
Jak1 (124977081): tyrosine-protein kinase JAK1 [K11217; EC 2.7.10.2]
Tyk2 (124968696): non-receptor tyrosine-protein kinase TYK2-like isoform X1 [K11219; EC 2.7.10.2]
Stat1 (124979200): signal transducer and activator of transcription 1 [K11220]
Stat2 (124983364): signal transducer and activator of transcription 2 [K11221]
124993135: low affinity immunoglobulin gamma Fc region receptor II-b-like isoform X1 [K12560]
124993151: low affinity immunoglobulin gamma Fc region receptor II-like isoform X1 [K12560]
Tgfb1 (124967085): transforming growth factor beta-1 proprotein isoform X1 [K13375]
Tgfb2 (124962328): transforming growth factor beta-2 [K13376]
Oscar (124967146): osteoclast-associated immunoglobulin-like receptor [K14377]
Trem2 (124988887): triggering receptor expressed on myeloid cells 2 [K14378]
Acp5 (124969297): tartrate-resistant acid phosphatase type 5 [K14379; EC 3.1.3.2]
Fhl2 (124963716): four and a half LIM domains protein 2 [K14380]
Sqstm1 (124986635): sequestosome-1 [K14381]
Nfatc2 (124977074): nuclear factor of activated T-cells, cytoplasmic 2 [K17332]
Tmem64 (124987046): transmembrane protein 64 [K26770]

This pathway is Osteoclast differentiation - Sciurus carolinensis (gray squirrel).
KEGG pathway ncar04380
Class: Organismal Systems > Development and regeneration
